Organism: Streptomyces reniochalinae. Proteins placed by automatic annotation (unreviewed entries).

Sub-pathway: CO(2) and NH(3) from urea (urease route)
Step 1 of 1: urease (EC 3.5.1.5). Genes: ureA (DQ392_30655, A0A367E790), ureC (DQ392_30665, A0A367E7A9), ureB (DQ392_30660, A0A367E807), ureA (DQ392_14180, A0A367EK34), ureC (DQ392_14185, A0A367EL40)
  urea + 2 H2O + H(+) = hydrogencarbonate + 2 NH4(+) [RHEA:20557]

Pathway: urea degradation (nitrogen metabolism) in Streptomyces reniochalinae.
